Pathway: Integrated stress response (ISR) signaling pathway - Hymenobacter sublimis
KEGG pathway hsb04156
Organism: Hymenobacter sublimis (Prokaryotes > Bacteria > Bacteroidota > Hymenobacter)
The steps and any description are KEGG's general ones. This genome's genes are matched to them by orthology.
Only part of this genome's gene assignments is listed here.
Class: Cellular Processes > Cell growth and death

## Genes
* dnaK (MWH26_03670): molecular chaperone DnaK [K04043]
* groL (MWH26_09355): chaperonin GroEL [K04077; EC 5.6.1.7]
* htpG (MWH26_00165): molecular chaperone HtpG [K04079]
